# RNA biosynthesis > DNA-dependent RNA polymerase (Pol) complexes > Pol II catalytic components

Organism: Tripterygium wilfordii
Source: MapMan bin assignment (PLAZA 5.0)

RNA biosynthesis > DNA-dependent RNA polymerase (Pol) complexes > Pol II catalytic components > subunit 1 (1):
TWI09G0739

RNA biosynthesis > DNA-dependent RNA polymerase (Pol) complexes > Pol II catalytic components > subunit 2 (1):
- TWI63G0555

Identifier: 15.1.2
Parent bin: RNA biosynthesis > DNA-dependent RNA polymerase (Pol) complexes
Child terms with annotated genes: RNA biosynthesis > DNA-dependent RNA polymerase (Pol) complexes > Pol II catalytic components > subunit 1 (1); RNA biosynthesis > DNA-dependent RNA polymerase (Pol) complexes > Pol II catalytic components > subunit 2 (1)
